AA30G00239 targets
Aethionema arabicum, PlantRegMap

Method: promoter motif matches that lie in conserved elements or pass the FunTFBS conservation filter

Targets with a functional binding site (FunTFBS) (1):
AA843G00001

Targets with a motif in a conserved element (26):
AA10G00394, AA11G00020, AA13G00051, AA14G00009, AA16G00026, AA25G00127, AA27G00009, AA29G00267, AA30G00115, AA30G00293, AA31G00195, AA31G00830, AA33G00154, AA38G00068, AA44G00345, AA46G00173, AA46G00175, AA48G00017, AA52G00006, AA53G01094, AA53G01289, AA54G00244, AA57G00308, AA62G00066, AA68G00025,
AA7G00065
